# Cell cycle organisation > cytokinesis > cell-plate formation > protein kinase (alpha-AURORA/AUR)

Organism: Ceratophyllum demersum
Source: MapMan bin assignment (PLAZA 5.0)

Genes assigned to this bin (1):
- CDE05G3399

Identifier: 13.4.2.1
Parent bin: Cell cycle organisation > cytokinesis > cell-plate formation
